Pyridoxal 5'-phosphate biosynthesis in Actinomyces glycerinitolerans

Class: Cofactor biosynthesis. Proteins placed by automatic annotation (unreviewed entries).

Member: pyridoxal 5'-phosphate synthase (glutamine hydrolyzing) (EC 4.3.3.6). Genes: pdxS (ACGLYG10_2469, A0A1M4S219)
  aldehydo-D-ribose 5-phosphate + D-glyceraldehyde 3-phosphate + L-glutamine = pyridoxal 5'-phosphate + L-glutamate + phosphate + 3 H2O + H(+) [RHEA:31507]
